Organism: Kineococcus rhizosphaerae. Proteins placed by automatic annotation (unreviewed entries).

Member: UDP-N-acetylglucosamine diphosphorylase (EC 2.7.7.23); glucosamine-1-phosphate N-acetyltransferase (EC 2.3.1.157). Genes: glmU (CLV37_105199, A0A2T0R4P1)
  N-acetyl-alpha-D-glucosamine 1-phosphate + UTP + H(+) = UDP-N-acetyl-alpha-D-glucosamine + diphosphate [RHEA:13509]
  alpha-D-glucosamine 1-phosphate + acetyl-CoA = N-acetyl-alpha-D-glucosamine 1-phosphate + CoA + H(+) [RHEA:13725]

Pathway: LPS lipid A biosynthesis (bacterial outer membrane biogenesis) in Kineococcus rhizosphaerae.
